One subsystem of EMBL GEMs Acidiphilium multivorum AIU301, a genome-scale metabolic model of Acidiphilium multivorum AIU301: 12 reactions and 10 genes.
The model file names no subsystems; reactions are grouped by the subsystem or pathway that their identifiers have in BiGG, VMH, KEGG or MetaCyc, so a group may be only a fragment of its pathway.

1. Glycolaldehyde dehydrogenase, EC 1.2.1.21
   Glycolaldehyde + H2O + NAD+ → Glycolate + 2 H+ + NADH  (cytosol)
   Genes: WP_007424736.1 or WP_013635052.1

2. 2-amino-4-hydroxy-6-hydroxymethyldihydropteridine diphosphokinase
   ATP + 2 Amino 4 hydroxy 6 hydroxymethyl 7 8 dihydropteridine → AMP + H+ + 2 Amino 4 hydroxy 6 hydroxymethyl 7 8 dihydropteridine diphosphate  (cytosol)
   Genes: WP_013639505.1

3. Dihydropteroate synthase, EC 2.5.1.15
   4-Aminobenzoate + 2 Amino 4 hydroxy 6 hydroxymethyl 7 8 dihydropteridine diphosphate → Dihydropteroate + Diphosphate  (cytosol)
   Genes: WP_013639505.1 or WP_013639786.1

4. Methylenetetrahydrofolate dehydrogenase (NADP), EC 1.5.1.5
   5,10-Methylenetetrahydrofolate + NADP+ ⇌ 5,10-Methenyltetrahydrofolate + NADPH  (cytosol)
   Genes: WP_013640935.1

5. Methenyltetrahydrofolate cyclohydrolase, EC 3.5.4.9
   H2O + 5,10-Methenyltetrahydrofolate ⇌ 10-Formyltetrahydrofolate + H+  (cytosol)
   Genes: WP_012040297.1 or WP_013640935.1

6. Formyltetrahydrofolate deformylase, EC 3.5.1.10
   10-Formyltetrahydrofolate + H2O → Formate + H+ + 5,6,7,8-Tetrahydrofolate  (cytosol)
   Genes: WP_007422984.1

7. Formate-tetrahydrofolate ligase, EC 6.3.4.3
   ATP + Formate + 5,6,7,8-Tetrahydrofolate → 10-Formyltetrahydrofolate + ADP + Phosphate  (cytosol)
   Genes: WP_012040297.1

8. Tetrahydrofolate aminomethyltransferase, EC 2.1.2.10
   H2O + 5,10-Methenyltetrahydrofolate → 5-Formyltetrahydrofolate + H+  (cytosol)
   Genes: WP_007423351.1

9. Aminomethyltransferase, EC 2.1.2.10
   5-Formyltetrahydrofolate + H+ → H2O + 5,10-Methenyltetrahydrofolate  (cytosol)
   Genes: WP_007423532.1

10. 5 formethyltetrahydrofolate cyclo ligase, EC 6.3.3.2
   5-Formyltetrahydrofolate + ATP → ADP + 5,10-Methenyltetrahydrofolate + Phosphate  (cytosol)
   Genes: WP_007423532.1

11. 5,10-methylenetetrahydrofolate reductase (NADH), EC 1.5.1.20
   2 H+ + 5,10-Methylenetetrahydrofolate + NADH → 5-Methyltetrahydrofolate + NAD+  (cytosol)
   Genes: WP_007423550.1

12. 5,10-methylenetetrahydrofolate reductase (NADH), EC 1.5.1.20
   H+ + 5,10-Methylenetetrahydrofolate + NADH → 5-Methyltetrahydrofolate + NAD+  (cytosol)
   Genes: WP_007423550.1

Subsystem: Folate Metabolism